Nitrogen metabolism - Lysobacter yananisis
KEGG pathway lya00910
Organism: Lysobacter yananisis (Prokaryotes > Bacteria > other Gammaproteobacteria > Lysobacter)
The steps and any description are KEGG's general ones. This genome's genes are matched to them by orthology.
Class: Metabolism > Energy metabolism

The biological process of the nitrogen cycle is a complex interplay among different microorganisms catalyzing different reactions, where nitrogen is found in various oxidation states ranging from +5 in nitrate to -3 in ammonia. The core nitrogen cycle involves four reduction pathways and two oxidation pathways. Nitrogen fixation is the process of reducing atmospheric molecular nitrogen to ammonia, a biologically useful reduced form incorporated into amino acids and other vital compounds. The ability of fixing atmospheric nitrogen by the nitrogenase enzyme complex is present in restricted prokaryotes (diazotrophs). The other reduction pathways are assimilatory nitrate reduction and dissimilatory nitrate reduction both for conversion to ammonia, and denitrification. Denitrification is a respiration in which nitrate or nitrite is reduced as a terminal electron acceptor under low oxygen or anoxic conditions, producing gaseous nitrogen compounds (N2, NO and N2O) to the atmosphere. The two oxidation pathways are nitrification and anaerobic ammonium oxidation (anammox). Nitrification is the oxidation of ammonia (NH3) with oxygen into nitrite followed by the oxidation of nitrite into nitrate. The first step is performed by ammonia-oxidizing microorganisms (e.g., Nitrosomonas and Nitrosococcus) and the second step by nitrite-oxidizing microorganisms (e.g., Nitrobacter). Anammox is a biochemical process of oxidizing ammonium (NH4+) into dinitrogen gas (N2) using nitrite as an electron acceptor. It occurs in the anammoxosome, a membrane bound compartment inside the cytoplasm, of anammox bacteria (e.g., Planctomycetes).

Reactions:
Ammonia => L-Glutamine. ATP + L-Glutamate + Ammonia <=> ADP + Orthophosphate + L-Glutamine (R00253, EC 6.3.1.2). Catalysed by glutamine synthetase: glnA (RDV84_07760).
L-Glutamate <=> Ammonia. L-Glutamate + NAD+ + H2O <=> 2-Oxoglutarate + Ammonia + NADH + H+ (R00243, EC 1.4.1.2). Catalysed by glutamate dehydrogenase: RDV84_18915.
L-Glutamate <=> Ammonia. L-Glutamate + NADP+ + H2O <=> 2-Oxoglutarate + Ammonia + NADPH + H+ (R00248, EC 1.4.1.13). Catalysed by glutamate synthase (NADPH) large chain: gltB (RDV84_06140); glutamate synthase (NADPH) small chain: RDV84_06145.
L-Glutamine => L-Glutamate. 2 L-Glutamate + NADP+ <=> L-Glutamine + 2-Oxoglutarate + NADPH + H+ (R00114, EC 1.4.1.13). Catalysed by glutamate synthase (NADPH) large chain: gltB; glutamate synthase (NADPH) small chain: RDV84_06145.
CO2 => HCO3-. HCO3- + H+ <=> CO2 + H2O (R10092, EC 4.2.1.1). Catalysed by carbonic anhydrase: RDV84_17360, can (RDV84_19005); carbonic anhydrase: RDV84_22260.
2-Nitropropane => Nitrite. Ethylnitronate + Oxygen + Reduced FMN <=> Acetaldehyde + Nitrite + FMN + H2O (R00025, EC 1.13.12.16). Catalysed by nitronate monooxygenase: RDV84_05455.
